Prodigiosin biosynthesis - Streptomyces fagopyri
KEGG pathway sfy00333
Organism: Streptomyces fagopyri (Prokaryotes > Bacteria > Actinomycetota > Streptomyces)
The steps and any description are KEGG's general ones. This genome's genes are matched to them by orthology.
Only part of this genome's gene assignments is listed here.
Class: Metabolism > Biosynthesis of other secondary metabolites

Prodiginines are red-pigmented natural antibiotics that are produced as secondary metabolites and have received renewed attention because of potential clinical interests. In Serratia sp. or actinomycetes such as Streptomyces coelicolor, the tripyrrole molecules of prodigiosin and undecylprodigiosin are formed by the condensation of 4-methoxy-2,2'-bipyrrole-5-carbaldehyde and either 2-methyl-3-n-amyl-pyrrole or 2-undecylpyrrole. The Serratia pig gene cluster and the Streptomyces red gene cluster responsible for these biosynthesis pathways have been identified.

## Reactions
- Malonyl-CoA => Dodecanoyl-[acyl-carrier protein]. Malonyl-CoA + Acetyl-CoA <=> Dodecanoyl-[acyl-carrier protein] (R11671). Catalysed by 3-oxoacyl-[acyl-carrier protein] reductase: GFH48_12045.
